Glycine biosynthesis in Flavobacterium faecale

Class: Amino-acid biosynthesis. Proteins placed by automatic annotation (unreviewed entries).

Sub-pathway: glycine from L-serine
Step 1 of 1: glycine hydroxymethyltransferase (EC 2.1.2.1). Genes: glyA (FFWV33_14320, A0A2S1LFZ2)
  (6R)-5,10-methylene-5,6,7,8-tetrahydrofolate + glycine + H2O = (6S)-5,6,7,8-tetrahydrofolate + L-serine [RHEA:15481]
